# Tryptophan metabolism - Zonotrichia albicollis (white-throated sparrow)
KEGG pathway zab00380
Organism: Zonotrichia albicollis (white-throated sparrow) (Eukaryotes > Animals > Birds > Passeriformes)
The steps and any description are KEGG's general ones. This genome's genes are matched to them by orthology.
Class: Metabolism > Amino acid metabolism

## Tryptophan metabolism, tryptophan => kynurenine => 2-aminomuconate (module M00038, complete in this genome)
(1) L-Tryptophan => L-Formylkynurenine. L-Tryptophan + Oxygen <=> L-Formylkynurenine (R00678, EC 1.13.11.11, 1.13.11.52). Catalysed by tryptophan 2,3-dioxygenase: TDO2 (102060564); indoleamine 2,3-dioxygenase: IDO2 (102073086).
(2) L-Formylkynurenine => L-Kynurenine. L-Formylkynurenine + H2O <=> Formate + L-Kynurenine (R01959, EC 3.5.1.9). Catalysed by arylformamidase: AFMID (102071264).
(3) L-Kynurenine => 3-Hydroxy-L-kynurenine. L-Kynurenine + Oxygen + NADPH + H+ <=> 3-Hydroxy-L-kynurenine + NADP+ + H2O (R01960, EC 1.14.13.9). Catalysed by kynurenine 3-monooxygenase: KMO (102073531).
(4) 3-Hydroxy-L-kynurenine => 3-Hydroxyanthranilate. 3-Hydroxy-L-kynurenine + H2O <=> 3-Hydroxyanthranilate + L-Alanine (R02668, EC 3.7.1.3). Catalysed by kynureninase: KYNU (102061454).
(5) 3-Hydroxyanthranilate => 2-Amino-3-carboxymuconate semialdehyde. 3-Hydroxyanthranilate + Oxygen <=> 2-Amino-3-carboxymuconate semialdehyde (R02665, EC 1.13.11.6). Catalysed by 3-hydroxyanthranilate 3,4-dioxygenase: HAAO (102063533).
(6) 2-Amino-3-carboxymuconate semialdehyde => 2-Aminomuconate semialdehyde. 2-Amino-3-carboxymuconate semialdehyde <=> 2-Aminomuconate semialdehyde + CO2 (R04323, EC 4.1.1.45). Catalysed by aminocarboxymuconate-semialdehyde decarboxylase: ACMSD (102062174).
(7) 2-Aminomuconate semialdehyde => 2-Aminomuconate. 2-Aminomuconate semialdehyde + NAD+ + H2O <=> 2-Aminomuconate + H+ + NADH (R03889, EC 1.2.1.32). Catalysed by aminomuconate-semialdehyde dehydrogenase: ALDH8A1 (102060751).

## Melatonin biosynthesis, animals, tryptophan => serotonin => melatonin (module M00037, partly present)
(1) L-Tryptophan => 5-Hydroxy-L-tryptophan. Tetrahydrobiopterin + L-Tryptophan + Oxygen <=> 5-Hydroxy-L-tryptophan + Dihydrobiopterin + H2O (R01814, EC 1.14.16.4). Catalysed by tryptophan 5-monooxygenase: TPH1 (102063944), TPH2 (102067699).
(2) 5-Hydroxy-L-tryptophan => Serotonin. 5-Hydroxy-L-tryptophan <=> Serotonin + CO2 (R02701, EC 4.1.1.28). Catalysed by aromatic-L-amino-acid/L-tryptophan decarboxylase: DDC (102069051).
(3) Serotonin => N-Acetylserotonin. Reaction R02911. No gene is listed for this step.
(4) N-Acetylserotonin => Melatonin. S-Adenosyl-L-methionine + N-Acetylserotonin <=> S-Adenosyl-L-homocysteine + Melatonin (R03130, EC 2.1.1.4). Catalysed by acetylserotonin O-methyltransferase: ASMT (102068772).

## Further reactions
  L-Tryptophan => Tryptamine. L-Tryptophan <=> Tryptamine + CO2 (R00685, EC 4.1.1.105, 4.1.1.28). Catalysed by aromatic-L-amino-acid/L-tryptophan decarboxylase: DDC.
  3-Hydroxyanthranilate => Cinnavalininate. 2 3-Hydroxyanthranilate + 4 Oxygen <=> Cinnavalininate + 2 Superoxide + 2 Hydrogen peroxide + 2 H+ (R02670, EC 1.11.1.6). Catalysed by catalase: CAT (102066385).
  Indole-3-acetaldehyde => Indole-3-acetate. Indole-3-acetaldehyde + NAD+ + H2O <=> Indole-3-acetate + NADH + H+ (R02678, EC 1.2.1.3). Catalysed by aldehyde dehydrogenase (NAD+): 102061910, ALDH2 (102073427), 102074172; aldehyde dehydrogenase family 9 member A1: ALDH9A1 (102074492); aldehyde dehydrogenase family 7 member A1: ALDH7A1 (102066920).
  L-Tryptophan => Indolepyruvate. L-Tryptophan + H2O + Oxygen <=> Indolepyruvate + Ammonia + Hydrogen peroxide (R00677, EC 1.4.3.2). Catalysed by L-amino-acid oxidase: IL4I1 (106630234).
  L-Formylkynurenine => Formylanthranilate. L-Formylkynurenine + H2O <=> Formylanthranilate + L-Alanine (R03936, EC 3.7.1.3). Catalysed by kynureninase: KYNU.
  Formylanthranilate => Anthranilate. Formylanthranilate + H2O <=> Formate + Anthranilate (R00988, EC 3.5.1.9). Catalysed by arylformamidase: AFMID.
  L-Kynurenine => Anthranilate. L-Kynurenine + H2O <=> Anthranilate + L-Alanine (R00987, EC 3.7.1.3). Catalysed by kynureninase: KYNU.
  L-Kynurenine => 4-(2-Aminophenyl)-2,4-dioxobutanoate. L-Kynurenine + 2-Oxoglutarate <=> 4-(2-Aminophenyl)-2,4-dioxobutanoate + L-Glutamate (R01956, EC 2.6.1.7). Catalysed by kynurenine---oxoglutarate transaminase / cysteine-S-conjugate beta-lyase / glutamine---phenylpyruvate transaminase: KYAT1 (102072257), KYAT3 (102063641); kynurenine/2-aminoadipate aminotransferase: AADAT (102069049).
  3-Hydroxy-L-kynurenine => 4-(2-Amino-3-hydroxyphenyl)-2,4-dioxobutanoate. 3-Hydroxy-L-kynurenine + 2-Oxoglutarate <=> 4-(2-Amino-3-hydroxyphenyl)-2,4-dioxobutanoate + L-Glutamate (R04171, EC 2.6.1.7). Catalysed by kynurenine---oxoglutarate transaminase / cysteine-S-conjugate beta-lyase / glutamine---phenylpyruvate transaminase: KYAT1, KYAT3; kynurenine/2-aminoadipate aminotransferase: AADAT.
  3-Hydroxykynurenamine => 4,8-Dihydroxyquinoline. 3-Hydroxykynurenamine + Oxygen <=> 4,8-Dihydroxyquinoline + Ammonia + Hydrogen peroxide (R04907, EC 1.4.3.4). Catalysed by monoamine oxidase: MAOB (102072537), 102072722.
  2-Oxoadipate => Glutaryl-CoA. 2-Oxoadipate + CoA + NAD+ <=> Glutaryl-CoA + CO2 + NADH + H+ (R01933, EC 1.2.1.-). Catalysed by dihydrolipoyl dehydrogenase: DLD (102071694); 2-oxoglutarate dehydrogenase E2 component (dihydrolipoamide succinyltransferase): DLST (102068916); 2-oxoadipate dehydrogenase E1 component: DHTKD1 (102070301).
  Crotonoyl-CoA => (S)-3-Hydroxybutanoyl-CoA. (S)-3-Hydroxybutanoyl-CoA <=> Crotonoyl-CoA + H2O (R03026, EC 4.2.1.17). Catalysed by enoyl-CoA hydratase: ECHS1 (102072449); enoyl-CoA hydratase / 3-hydroxyacyl-CoA dehydrogenase / 3,2-trans-enoyl-CoA isomerase: EHHADH (102060514); enoyl-CoA hydratase / long-chain 3-hydroxyacyl-CoA dehydrogenase: HADHA (102070146).
  (S)-3-Hydroxybutanoyl-CoA => Acetoacetyl-CoA. (S)-3-Hydroxybutanoyl-CoA + NAD+ <=> Acetoacetyl-CoA + NADH + H+ (R01975, EC 1.1.1.35). Catalysed by 3-hydroxyacyl-CoA dehydrogenase: HADH (102067248); enoyl-CoA hydratase / 3-hydroxyacyl-CoA dehydrogenase / 3,2-trans-enoyl-CoA isomerase: EHHADH.
  Acetoacetyl-CoA => Acetyl-CoA. 2 Acetyl-CoA <=> CoA + Acetoacetyl-CoA (R00238, EC 2.3.1.9). Catalysed by acetyl-CoA C-acetyltransferase: ACAT2 (102062706), ACAT1 (102064850).
  5-Hydroxy-L-tryptophan => 5-Hydroxy-N-formylkynurenine. 5-Hydroxy-L-tryptophan + Oxygen <=> 5-Hydroxy-N-formylkynurenine (R02702, EC 1.13.11.52). Catalysed by indoleamine 2,3-dioxygenase: IDO2.
  5-Hydroxy-N-formylkynurenine => 5-Hydroxykynurenine. 5-Hydroxy-N-formylkynurenine + H2O <=> 5-Hydroxykynurenine + Formate (R04911, EC 3.5.1.9). Catalysed by arylformamidase: AFMID.
  5-Hydroxykynurenine => 5-Hydroxykynurenamine. 5-Hydroxykynurenamine + CO2 <=> 5-Hydroxykynurenine (R04909, EC 4.1.1.28). Catalysed by aromatic-L-amino-acid/L-tryptophan decarboxylase: DDC.
  5-Hydroxykynurenamine => 4,6-Dihydroxyquinoline. 5-Hydroxykynurenamine + H2O + Oxygen <=> 4,6-Dihydroxyquinoline + Ammonia + Hydrogen peroxide + H2O (R04908, EC 1.4.3.4). Catalysed by monoamine oxidase: MAOB, 102072722.
  Serotonin => 5-Hydroxyindoleacetaldehyde. Serotonin + H2O + Oxygen <=> 5-Hydroxyindoleacetaldehyde + Ammonia + Hydrogen peroxide (R02908, EC 1.4.3.4). Catalysed by monoamine oxidase: MAOB, 102072722.
  5-Hydroxyindoleacetaldehyde => 5-Hydroxyindoleacetate. 5-Hydroxyindoleacetaldehyde + NAD+ + H2O <=> 5-Hydroxyindoleacetate + H+ + NADH (R04903, EC 1.2.1.3). Catalysed by aldehyde dehydrogenase (NAD+): 102061910, ALDH2, 102074172; aldehyde dehydrogenase family 9 member A1: ALDH9A1; aldehyde dehydrogenase family 7 member A1: ALDH7A1.
  5-Hydroxyindoleacetate => 5-Methoxyindoleacetate. S-Adenosyl-L-methionine + 5-Hydroxyindoleacetate <=> S-Adenosyl-L-homocysteine + 5-Methoxyindoleacetate (R04905, EC 2.1.1.4). Catalysed by acetylserotonin O-methyltransferase: ASMT.
  5-Hydroxyindoleacetaldehyde => 5-Hydroxyindoleacetate. 5-Hydroxyindoleacetaldehyde + Oxygen + H2O <=> 5-Hydroxyindoleacetate + Hydrogen peroxide (R04904, EC 1.2.3.1). Catalysed by aldehyde oxidase: AOX1 (102060431).
  Serotonin => Formyl-5-hydroxykynurenamine. Serotonin + Oxygen <=> Formyl-5-hydroxykynurenamine (R02909, EC 1.13.11.52). Catalysed by indoleamine 2,3-dioxygenase: IDO2.
  Melatonin => Formyl-N-acetyl-5-methoxykynurenamine. Melatonin + Oxygen <=> Formyl-N-acetyl-5-methoxykynurenamine (R03628, EC 1.13.11.52). Catalysed by indoleamine 2,3-dioxygenase: IDO2.
  Melatonin => 6-Hydroxymelatonin. Melatonin + [Reduced NADPH---hemoprotein reductase] + Oxygen <=> 6-Hydroxymelatonin + [Oxidized NADPH---hemoprotein reductase] + H2O (R03629, EC 1.14.14.1). Catalysed by cytochrome P450 family 1 subfamily B1: CYP1B1 (102068269).
  Tryptamine => Indole-3-acetaldehyde. Tryptamine + H2O + Oxygen <=> Indole-3-acetaldehyde + Ammonia + Hydrogen peroxide (R02173, EC 1.4.3.4). Catalysed by monoamine oxidase: MAOB, 102072722.

## Modules complete in this genome
  Tryptophan metabolism, tryptophan => kynurenine => 2-aminomuconate (M00038)
